Hopanoid biosynthesis in Bacillus solimangrovi

Class: Secondary metabolite biosynthesis. Proteins placed by automatic annotation (unreviewed entries).

Other members. Genes: BFG57_12800 (A0A1E5LGR9)
